Pyrimidine degradation in Alkalicoccobacillus gibsonii FJAT-10019

Genome GCA_001719185.1 (Bacilli); 7 of 7 orthologous groups present.

- SsuD, Pyrimidine monooxygenase RutA (COG2141; EC 1.14.99.46): BGM20_08615 (AOL30692.1, 442 aa), BGM20_08625 (AOL30694.1, 334 aa), BGM20_11110 (AOL31137.1, 336 aa), BGM20_13300 (AOL31545.1, 333 aa), BGM20_14035 (AOL31683.1, 441 aa), BGM20_16490 (AOL32093.1, 331 aa)
  (1) uracil + FMNH2 + NADH + O2 = (Z)-3-ureidoacrylate + FMN + NAD(+) + H2O + H(+). (2) thymine + FMNH2 + NADH + O2 = (Z)-2-methylureidoacrylate + FMN + NAD(+) + H2O + H(+)
- PncA, Ureidoacrylate amidohydrolase (COG1335; EC 3.5.1.110): BGM20_07225 (AOL30432.1, 188 aa), BGM20_09985 (AOL30927.1, 183 aa), BGM20_12440 (AOL31383.1, 189 aa), BGM20_14905 (AOL31837.1, 181 aa)
  (1) (Z)-3-ureidoacrylate + H2O + H(+) = (Z)-3-aminoacrylate + NH4(+) + CO2. (2) (Z)-2-methylureidoacrylate + H2O + H(+) = (Z)-2-methylaminoacrylate + NH4(+) + CO2
- RidA, Enamine deaminase RidA (COG0251; EC 3.5.99.10): BGM20_15090 (AOL31867.1, 125 aa)
  (1) 2-iminobutanoate + H2O = 2-oxobutanoate + NH4(+). (2) 2-iminopropanoate + H2O = pyruvate + NH4(+)
- NfnB, Malonic semialdehyde reductase (COG0778; EC 1.1.1.298): BGM20_04360 (AOL29902.1, 202 aa), BGM20_13305 (AOL31546.1, 249 aa), BGM20_17005 (AOL32190.1, 249 aa), BGM20_17820 (AOL32335.1, 206 aa), BGM20_17920 (AOL32355.1, 209 aa), BGM20_19090 (AOL32568.1, 221 aa), BGM20_19405 (AOL32628.1, 194 aa)
  3-hydroxypropanoate + NADP(+) = 3-oxopropanoate + NADPH + H(+)
- YdfG, 3-hydroxy acid dehydrogenase (COG4221; 1.1.1.298;EC 1.1.1.381): BGM20_03005 (AOL29659.1, 5514 aa), BGM20_10600 (AOL31041.1, 280 aa)
  3-hydroxypropanoate + NADP(+) = 3-oxopropanoate + NADPH + H(+); L-allo-threonine + NADP(+) = aminoacetone + CO2 + NADPH
- RutF, NADH-flavin reductase (COG1853; EC 1.5.1.42): BGM20_07285 (AOL30441.1, 189 aa), BGM20_12220 (AOL31343.1, 205 aa), BGM20_17765 (AOL32324.1, 207 aa)
  FMNH2 + NAD(+) = FMN + NADH + 2 H(+)
- UraA, Xanthine/uracil permease (COG2233): BGM20_02130 (AOL29492.1, 435 aa), BGM20_04740 (AOL29975.1, 438 aa), BGM20_10315 (AOL30988.1, 449 aa), BGM20_10320 (AOL30989.1, 430 aa), BGM20_13235 (AOL31533.1, 440 aa)
